Pathway: Polyketide sugar unit biosynthesis - Microchaete diplosiphon
KEGG pathway mdp00523
Organism: Microchaete diplosiphon (Prokaryotes > Bacteria > Cyanobacteriota > Microchaete)
Projected from a reference pathway through KEGG orthologs, so not all of it need apply to this organism.
Only part of this genome's gene assignments is listed here.
Class: Metabolism > Metabolism of terpenoids and polyketides

dTDP-L-Rha biosynthesis, Glc-1P => dTDP-L-Rha (module M00793, complete in this genome)
1. D-Glucose 1-phosphate => dTDP-glucose. dTTP + D-Glucose 1-phosphate <=> Diphosphate + dTDP-glucose (R02328, EC 2.7.7.24). Catalysed by glucose-1-phosphate thymidylyltransferase: rfbA (NIES3275_49910).
2. dTDP-glucose => dTDP-4-oxo-6-deoxy-D-glucose. dTDP-glucose <=> dTDP-4-oxo-6-deoxy-D-glucose + H2O (R06513, EC 4.2.1.46). Catalysed by dTDP-glucose 4,6-dehydratase: NIES3275_49900.
3. dTDP-4-oxo-6-deoxy-D-glucose <=> dTDP-4-dehydro-beta-L-rhamnose (R06514, EC 5.1.3.13). Catalysed by dTDP-4-dehydrorhamnose 3,5-epimerase: NIES3275_43590, NIES3275_43950, NIES3275_49920.
4. dTDP-4-dehydro-beta-L-rhamnose => dTDP-L-rhamnose. dTDP-L-rhamnose + NADP+ <=> dTDP-4-dehydro-beta-L-rhamnose + NADPH + H+ (R02777, EC 1.1.1.133). Catalysed by dTDP-4-dehydrorhamnose reductase: NIES3275_02460, rfbD (NIES3275_49930).

Modules complete in this genome
- dTDP-L-Rha biosynthesis, Glc-1P => dTDP-L-Rha (M00793)
